Pathway: Benzoate degradation - Cognatishimia activa
KEGG pathway cact00362
Organism: Cognatishimia activa (Prokaryotes > Bacteria > Alphaproteobacteria > Cognatishimia)
Derived from the reference map by orthology, which does not show that the pathway is active here.
Only part of this genome's gene assignments is listed here.
Class: Metabolism > Xenobiotics biodegradation and metabolism

## Reactions
2-Oxo-2,3-dihydrofuran-5-acetate => 3-Oxoadipate. 2-Oxo-2,3-dihydrofuran-5-acetate + H2O <=> 3-Oxoadipate (R02991, EC 3.1.1.24). Catalysed by 3-oxoadipate enol-lactonase: pcaD (HZ995_14550).
2-Hydroxymuconate semialdehyde => 2-Hydroxymuconate. 2-Hydroxymuconate semialdehyde + NAD+ + H2O <=> 2-Hydroxymuconate + NADH + H+ (R02762, EC 1.2.1.85). Catalysed by aminomuconate-semialdehyde/2-hydroxymuconate-6-semialdehyde dehydrogenase: HZ995_11525.
2-Maleylacetate => 3-Oxoadipate. 3-Oxoadipate + NAD+ <=> 2-Maleylacetate + NADH + H+ (R02988, EC 1.3.1.32). Catalysed by maleylacetate reductase: HZ995_11440.
2-Maleylacetate => 3-Oxoadipate. 3-Oxoadipate + NADP+ <=> 2-Maleylacetate + NADPH + H+ (R02989, EC 1.3.1.32). Catalysed by maleylacetate reductase: HZ995_11440.
3,4-Dihydroxybenzoate => 3-Carboxy-cis,cis-muconate. 3,4-Dihydroxybenzoate + Oxygen <=> 3-Carboxy-cis,cis-muconate (R01631, EC 1.13.11.3). Catalysed by protocatechuate 3,4-dioxygenase, alpha subunit: pcaG (HZ995_14535); protocatechuate 3,4-dioxygenase, beta subunit: pcaH (HZ995_14540).
3-Carboxy-cis,cis-muconate => 2-Carboxy-2,5-dihydro-5-oxofuran-2-acetate. 2-Carboxy-2,5-dihydro-5-oxofuran-2-acetate <=> 3-Carboxy-cis,cis-muconate (R03307, EC 5.5.1.2). Catalysed by 3-carboxy-cis,cis-muconate cycloisomerase: HZ995_14525.
2-Carboxy-2,5-dihydro-5-oxofuran-2-acetate <=> 2-Oxo-2,3-dihydrofuran-5-acetate. 2-Carboxy-2,5-dihydro-5-oxofuran-2-acetate <=> 2-Oxo-2,3-dihydrofuran-5-acetate + CO2 (R03470, EC 4.1.1.44). Catalysed by 4-carboxymuconolactone decarboxylase: HZ995_01700, HZ995_06900, pcaC (HZ995_14545), HZ995_15525.
3,4-Dihydroxybenzoate => 4-Carboxy-2-hydroxymuconate semialdehyde. 3,4-Dihydroxybenzoate + Oxygen <=> 4-Carboxy-2-hydroxymuconate semialdehyde (R01632, EC 1.13.11.8). Catalysed by protocatechuate 4,5-dioxygenase, alpha chain: HZ995_05415.
4-Hydroxybenzoate <=> 3,4-Dihydroxybenzoate. 4-Hydroxybenzoate + Oxygen + NADPH + H+ <=> 3,4-Dihydroxybenzoate + NADP+ + H2O (R01298, EC 1.14.13.2). Catalysed by p-hydroxybenzoate 3-monooxygenase: pobA (HZ995_06950).
3-Hydroxypimeloyl-CoA => 3-Oxopimeloyl-CoA. 3-Hydroxypimeloyl-CoA + NAD+ <=> 3-Oxopimeloyl-CoA + NADH + H+ (R05305, EC 1.1.1.35). Catalysed by 3-hydroxyacyl-CoA dehydrogenase / enoyl-CoA hydratase / 3-hydroxybutyryl-CoA epimerase: HZ995_00885, HZ995_05290.
Crotonoyl-CoA => (S)-3-Hydroxybutanoyl-CoA. (S)-3-Hydroxybutanoyl-CoA <=> Crotonoyl-CoA + H2O (R03026, EC 4.2.1.17). Catalysed by 3-hydroxyacyl-CoA dehydrogenase / enoyl-CoA hydratase / 3-hydroxybutyryl-CoA epimerase: HZ995_00885, HZ995_05290.
Acetoacetyl-CoA => Acetyl-CoA. 2 Acetyl-CoA <=> CoA + Acetoacetyl-CoA (R00238, EC 2.3.1.9). Catalysed by acetyl-CoA C-acetyltransferase: HZ995_00880, HZ995_01740, HZ995_03760, HZ995_05210, HZ995_05295.
